Organism: Xenorhabdus eapokensis. Proteins placed by automatic annotation (unreviewed entries).

Sub-pathway: lipid IV(A) from (3R)-3-hydroxytetradecanoyl-[acyl-carrier-protein] and UDP-N-acetyl-alpha-D-glucosamine
Step 1 of 6: acyl-[acyl-carrier-protein]--UDP-N-acetylglucosamine O-acyltransferase (EC 2.3.1.129). Genes: lpxA (Xedl_01786, A0A1Q5TTH1)
  a (3R)-hydroxyacyl-[ACP] + UDP-N-acetyl-alpha-D-glucosamine = a UDP-3-O-[(3R)-3-hydroxyacyl]-N-acetyl-alpha-D-glucosamine + holo-[ACP] [RHEA:67812]
Step 2 of 6: UDP-3-O-acyl-N-acetylglucosamine deacetylase (EC 3.5.1.108). Genes: lpxC (Xedl_01313, A0A1Q5TS46)
  a UDP-3-O-[(3R)-3-hydroxyacyl]-N-acetyl-alpha-D-glucosamine + H2O = a UDP-3-O-[(3R)-3-hydroxyacyl]-alpha-D-glucosamine + acetate [RHEA:67816]
Step 3 of 6: UDP-3-O-(3-hydroxymyristoyl)glucosamine N-acyltransferase (EC 2.3.1.191). Genes: lpxD (Xedl_01784, A0A1Q5TTG8)
  a UDP-3-O-[(3R)-3-hydroxyacyl]-alpha-D-glucosamine + a (3R)-hydroxyacyl-[ACP] = a UDP-2-N,3-O-bis[(3R)-3-hydroxyacyl]-alpha-D-glucosamine + holo-[ACP] + H(+) [RHEA:53836]
  UDP-3-O-[(3R)-3-hydroxytetradecanoyl]-alpha-D-glucosamine + (3R)-hydroxytetradecanoyl-[ACP] = UDP-2-N,3-O-bis[(3R)-3-hydroxytetradecanoyl]-alpha-D-glucosamine + holo-[ACP] + H(+) [RHEA:17817]
Step 4 of 6: UDP-2,3-diacylglucosamine diphosphatase (EC 3.6.1.54). Genes: lpxH (Xedl_03210, A0A1Q5TK78)
  UDP-2-N,3-O-bis[(3R)-3-hydroxytetradecanoyl]-alpha-D-glucosamine + H2O = 2-N,3-O-bis[(3R)-3-hydroxytetradecanoyl]-alpha-D-glucosaminyl 1-phosphate + UMP + 2 H(+) [RHEA:25213]
Step 5 of 6: lipid-A-disaccharide synthase (EC 2.4.1.182). Genes: lpxB (Xedl_01787, A0A1Q5TTG2)
  a lipid X + a UDP-2-N,3-O-bis[(3R)-3-hydroxyacyl]-alpha-D-glucosamine = a lipid A disaccharide + UDP + H(+) [RHEA:67828]
  2-N,3-O-bis[(3R)-3-hydroxytetradecanoyl]-alpha-D-glucosaminyl 1-phosphate + UDP-2-N,3-O-bis[(3R)-3-hydroxytetradecanoyl]-alpha-D-glucosamine = lipid A disaccharide (E. coli) + UDP + H(+) [RHEA:22668]
Step 6 of 6: tetraacyldisaccharide 4'-kinase (EC 2.7.1.130). Genes: lpxK (Xedl_00558, A0A1Q5TYN7)
  a lipid A disaccharide + ATP = a lipid IVA + ADP + H(+) [RHEA:67840]

Pathway: lipid IV(A) biosynthesis (glycolipid biosynthesis) in Xenorhabdus eapokensis.
